Organism: Mucisphaera calidilacus Pan265, genome GCF_007748075.1 (Planctomycetota); 7 of 13 orthologous groups of one pathway present.

- PanB, Ketopantoate hydroxymethyltransferase (COG0413; EC 2.1.2.11): Pan265_RS11355 (WP_145446572.1, 278 aa)
  (6R)-5,10-methylene-5,6,7,8-tetrahydrofolate + 3-methyl-2-oxobutanoate + H2O = 2-dehydropantoate + (6S)-5,6,7,8-tetrahydrofolate
- PanE, Ketopantoate reductase (COG1893; EC 1.1.1.169): Pan265_RS03340 (WP_145444978.1, 315 aa)
  (R)-pantoate + NADP(+) = 2-dehydropantoate + NADPH + H(+)
- PanD, Aspartate 1-decarboxylase (COG0853; EC 4.1.1.11): Pan265_RS07295 (WP_145445751.1, 135 aa)
  L-aspartate + H(+) = beta-alanine + CO2
- PanC, Pantothenate synthetase (pantoate--beta-alanine ligase, AMP-forming) (COG0414; EC 6.3.2.1): Pan265_RS14560 (WP_145447171.1, 283 aa)
  (R)-pantoate + beta-alanine + ATP = (R)-pantothenate + AMP + diphosphate + H(+)
- CoaBC, Phosphopantothenoylcysteine synthetase (COG0452; EC 4.1.1.36;EC 6.3.2.5): Pan265_RS07405 (WP_236254258.1, 204 aa), Pan265_RS14470 (WP_236254843.1, 213 aa)
  N-[(R)-4-phosphopantothenoyl]-L-cysteine + H(+) = (R)-4'-phosphopantetheine + CO2; (R)-4'-phosphopantothenate + L-cysteine + CTP = N-[(R)-4-phosphopantothenoyl]-L-cysteine + CMP + diphosphate + H(+)
- CoaD, Phosphopantetheine adenylyltransferase (COG0669; EC 2.7.7.3): Pan265_RS03650 (WP_145445033.1, 182 aa)
  (R)-4'-phosphopantetheine + ATP + H(+) = 3'-dephospho-CoA + diphosphate
- CoaE, Dephospho-CoA kinase (COG0237; EC 2.7.1.24): Pan265_RS09810 (WP_145446286.1, 217 aa)
  3'-dephospho-CoA + ATP = ADP + CoA + H(+)
Not found in this genome: GadA (COG0076), aPPS (COG1701), CoaA (COG1072), PanK (COG5146), PoK (COG1829), CAB4 (COG1019)

Pathway or system: Pantothenate/CoA biosynthesis.
